EMBL GEMs Agrococcus carbonis DSM 22965: Transport, extracellular
Organism: Agrococcus carbonis DSM 22965
34 reactions and 20 genes.
The model file names no subsystems; reactions are grouped by the subsystem or pathway that their identifiers have in BiGG, VMH, KEGG or MetaCyc, so a group may be only a fragment of its pathway.

reaction | equation | compartment | EC | gene rule | PMID
ABUTt2r: 4 aminobutyrate reversible transport in via proton symport | 4-Aminobutanoate [extracellular space] + H+ [extracellular space] ⇌ 4-Aminobutanoate [cytosol] + H+ [cytosol] | several | - | WP_092666206.1 | -
ACACt2: Acetoacetate transport via proton symport | Acetoacetate [extracellular space] + H+ [extracellular space] ⇌ Acetoacetate [cytosol] + H+ [cytosol] | several | - | WP_092667548.1 | -
ACALDt: Acetaldehyde reversible transport | Acetaldehyde [extracellular space] ⇌ Acetaldehyde [cytosol] | several | - | none (spontaneous) | -
ACNAMt2: N-acetylneuraminate proton symport | N-Acetylneuraminate [extracellular space] + H+ [extracellular space] → N-Acetylneuraminate [cytosol] + H+ [cytosol] | several | - | WP_092666418.1 | -
ALAt2r: L alanine reversible transport via proton symport | L-Alanine [extracellular space] + H+ [extracellular space] ⇌ L-Alanine [cytosol] + H+ [cytosol] | several | - | WP_092664706.1 | -
ALAt4: Alanine-Sodium symporter | L-Alanine [extracellular space] + Sodium [extracellular space] → L-Alanine [cytosol] + Sodium [cytosol] | several | - | WP_092664706.1 | -
ARAB_Dt: D arabinose reversible transport | D Arabinose [extracellular space] ⇌ D Arabinose [cytosol] | several | - | - | -
ARGt5r: ARGtiDF | L-Arginine [extracellular space] ⇌ L-Arginine [cytosol] | several | - | WP_092665849.1 | -
BUTt2r: Butyrate transport via proton symport, reversible | Butyrate (n-C4:0) [extracellular space] + H+ [extracellular space] ⇌ Butyrate (n-C4:0) [cytosol] + H+ [cytosol] | several | - | WP_092667548.1 | -
CHLt2: Choline transport via proton symport | Choline [extracellular space] + H+ [extracellular space] ⇌ Choline [cytosol] + H+ [cytosol] | several | - | WP_092664591.1 | -
CO2t: CO2 transporter via diffusion | CO2 [extracellular space] ⇌ CO2 [cytosol] | several | - | none (spontaneous) | -
DRIBabc: Deoxyribose transport via ABC system | ATP [cytosol] + H2O [cytosol] + Deoxyribose [extracellular space] → ADP [cytosol] + H+ [cytosol] + Phosphate [cytosol] + Deoxyribose [cytosol] | several | - | - | -
GLCt2: D-glucose transport in via proton symport | D-Glucose [extracellular space] + H+ [extracellular space] → D-Glucose [cytosol] + H+ [cytosol] | several | - | WP_092665792.1 | -
GLYALDt: Glyceraldehyde facilitated diffusion | D-Glyceraldehyde [extracellular space] ⇌ D-Glyceraldehyde [cytosol] | several | - | WP_092667434.1 | -
GLYCt: Glycerol transport via channel | Glycerol [cytosol] ⇌ Glycerol [extracellular space] | several | - | WP_092667434.1 | -
GLYt2r: Glycine reversible transport via proton symport | Glycine [extracellular space] + H+ [extracellular space] ⇌ Glycine [cytosol] + H+ [cytosol] | several | - | WP_092664706.1 | -
H2Ot: H2O transport via diffusion | H2O [extracellular space] ⇌ H2O [cytosol] | several | - | none (spontaneous) | -
H2St | Hydrogen sulfide [extracellular space] ⇌ Hydrogen sulfide [cytosol] | several | - | none (spontaneous) | -
IDONt2r: L-idonate transport via proton symport, reversible | H+ [extracellular space] + L-Idonate [extracellular space] ⇌ H+ [cytosol] + L-Idonate [cytosol] | several | 3.6.3 | WP_092666440.1 | -
Kt2r: Potassium reversible transport  via proton symport | H+ [extracellular space] + Potassium [extracellular space] → H+ [cytosol] + Potassium [cytosol] | several | - | WP_092666060.1 or WP_092666165.1 or (WP_092666060.1 and WP_092667544.1) | -
LCTSt: Lactose transport via proton symport | H+ [extracellular space] + Lactose [extracellular space] ⇌ H+ [cytosol] + Lactose [cytosol] | several | - | - | -
LYSt5r: LYStiDF | L-Lysine [extracellular space] ⇌ L-Lysine [cytosol] | several | - | WP_092665849.1 | -
MELIBt2: Melibiose transport in via symport | H+ [extracellular space] + Melibiose [extracellular space] → H+ [cytosol] + Melibiose [cytosol] | several | - | - | -
NAt3_1: Sodium proton antiporter  HNA is 11 | Sodium [cytosol] + H+ [extracellular space] → H+ [cytosol] + Sodium [extracellular space] | several | - | WP_092665703.1 or WP_092665704.1 or WP_092667496.1 or WP_092667497.1 | -
NH4t: Ammonia reversible transport | Ammonium [extracellular space] ⇌ Ammonium [cytosol] | several | - | WP_092665199.1 (can also be spontaneous) | -
O2t: O2 transport  diffusion | O2 [extracellular space] ⇌ O2 [cytosol] | several | - | none (spontaneous) | -
PNTOt2: Pantothenate reversible transport via proton symport | H+ [extracellular space] + (R)-Pantothenate [extracellular space] ⇌ H+ [cytosol] + (R)-Pantothenate [cytosol] | several | - | WP_092666022.1 | -
PROt2r: L proline reversible transport via proton symport | H+ [extracellular space] + L-Proline [extracellular space] ⇌ H+ [cytosol] + L-Proline [cytosol] | several | - | WP_092664584.1 or WP_092666659.1 | -
PROt4: Na+/Proline-L symporter | Sodium [extracellular space] + L-Proline [extracellular space] → Sodium [cytosol] + L-Proline [cytosol] | several | - | WP_092664584.1 | -
SUCCt3: Succinate transport out via proton antiport | Succinate [cytosol] + H+ [extracellular space] → H+ [cytosol] + Succinate [extracellular space] | several | - | - | -
THMt2: Thiamine transport in via proton symport | H+ [extracellular space] + Thiamin [extracellular space] → H+ [cytosol] + Thiamin [cytosol] | several | - | - | -
UREAt: Urea transport via facilitate diffusion | Urea [extracellular space] ⇌ Urea [cytosol] | several | - | WP_092667434.1 | -
ORNt: Ornithine transport via diffusion | Ornithine [extracellular space] ⇌ Ornithine [cytosol] | several | - | WP_092665849.1 | -
PTRCORNt7: Putrescine/ornithine antiporter | Ornithine [cytosol] + Putrescine [extracellular space] ⇌ Putrescine [cytosol] + Ornithine [extracellular space] | several | - | - | -